Organism: Acinonyx jubatus. Proteins placed by automatic annotation (unreviewed entries).

Sub-pathway: pyridoxine 5'-phosphate from D-erythrose 4-phosphate
Step 3 of 5: phosphoserine transaminase (EC 2.6.1.52). Genes: PSAT1 (A0A6J1XW41)
  O-phospho-L-serine + 2-oxoglutarate = 3-phosphooxypyruvate + L-glutamate [RHEA:14329]

Pathway: pyridoxine 5'-phosphate biosynthesis (cofactor biosynthesis) in Acinonyx jubatus.
